Organism: Prasinoderma coloniale
Source: MapMan bin assignment (PLAZA 5.0)

Genes assigned to this bin (1):
- PRCOL_00002865

MapMan bin: Amino acid metabolism > biosynthesis > aspartate family > aspartate-derived amino acids > lysine > hydroxy-tetrahydrodihydrodipicolinate synthase
Identifier: 4.1.2.2.3.1
Parent bin: Amino acid metabolism > biosynthesis > aspartate family > aspartate-derived amino acids > lysine
